Lipid metabolism > lipid trafficking > endoplasmic reticulum-plastid lipid transfer > TGD lipid importer complex > permease component TGD1
Lolium perenne, MapMan bin assignment (PLAZA 5.0)

Identifier: 5.8.2.2.1
Parent bin: Lipid metabolism > lipid trafficking > endoplasmic reticulum-plastid lipid transfer > TGD lipid importer complex

Genes assigned to this bin (1):
- V3.Lp_chr2_0G18908
